# Cell wall organisation > pectin > homogalacturonan > biosynthesis > methyltransferase (QUA)

Organism: Tripterygium wilfordii
Source: MapMan bin assignment (PLAZA 5.0)

Genes assigned to this bin (1):
- TWI14G1285

Identifier: 21.3.1.1.2
Parent bin: Cell wall organisation > pectin > homogalacturonan > biosynthesis
